# beta-Alanine metabolism - Anoxybacterium hadale
KEGG pathway ahad00410
Organism: Anoxybacterium hadale (Prokaryotes > Bacteria > Clostridia > Anoxybacterium)
The steps and any description are KEGG's general ones. This genome's genes are matched to them by orthology.
Only part of this genome's gene assignments is listed here.
Class: Metabolism > Metabolism of other amino acids

Reactions:
  Propanoyl-CoA <=> Propenoyl-CoA. Electron-transferring flavoprotein + Propanoyl-CoA <=> Reduced electron-transferring flavoprotein + Propenoyl-CoA (R04432, EC 1.3.8.1). Catalysed by butyryl-CoA dehydrogenase: FRZ06_02470, FRZ06_07225, FRZ06_12550.
  3-Oxopropanoate => Acetyl-CoA. 3-Oxopropanoate + CoA + NAD+ <=> Acetyl-CoA + CO2 + NADH + H+ (R00705, EC 1.2.1.18, 1.2.1.27). Catalysed by malonate-semialdehyde dehydrogenase (acetylating) / methylmalonate-semialdehyde dehydrogenase: FRZ06_13345.
  3-Oxopropanoate => Acetyl-CoA. 3-Oxopropanoate + CoA + NADP+ <=> Acetyl-CoA + CO2 + NADPH + H+ (R00706, EC 1.2.1.18). Catalysed by malonate-semialdehyde dehydrogenase (acetylating) / methylmalonate-semialdehyde dehydrogenase: FRZ06_13345.
  beta-Alanine <=> 3-Oxopropanoate. beta-Alanine + 2-Oxoglutarate <=> 3-Oxopropanoate + L-Glutamate (R00908, EC 2.6.1.19). Catalysed by 4-aminobutyrate aminotransferase / (S)-3-amino-2-methylpropionate transaminase / 5-aminovalerate transaminase: FRZ06_09805.
  5,6-Dihydrouracil <=> Uracil. 5,6-Dihydrouracil + NAD+ <=> Uracil + NADH + H+ (R00977, EC 1.3.1.1). Catalysed by dihydropyrimidine dehydrogenase (NAD+) subunit PreT: FRZ06_04285.
  5,6-Dihydrouracil <=> 3-Ureidopropionate. 5,6-Dihydrouracil + H2O <=> 3-Ureidopropionate (R02269, EC 3.5.2.2). Catalysed by dihydropyrimidinase: hydA (FRZ06_03175).

Modules complete in this genome:
  Pyrimidine degradation, uracil => beta-alanine, thymine => 3-aminoisobutanoate (M00046)
